Organism: Pseudomonas kribbensis. Proteins placed by automatic annotation (unreviewed entries).

Member: aconitate hydratase (EC 4.2.1.3); 2-methylisocitrate dehydratase (EC 4.2.1.99). Genes: acnB (DLD99_17130, A0A345RS55)
  citrate = D-threo-isocitrate [RHEA:10336]
  (2S,3R)-3-hydroxybutane-1,2,3-tricarboxylate = 2-methyl-cis-aconitate + H2O [RHEA:17941]
Member: methylisocitrate lyase (EC 4.1.3.30). Genes: prpB (DLD99_09660, A0A345RN61)
  (2S,3R)-3-hydroxybutane-1,2,3-tricarboxylate = pyruvate + succinate [RHEA:16809]
Member: 2-methylcitrate dehydratase (EC 4.2.1.79). Genes: prpD (DLD99_09680, A0A345RN65)
  (2S,3S)-2-methylcitrate = 2-methyl-cis-aconitate + H2O [RHEA:17725]

Pathway: propanoate degradation (organic acid metabolism) in Pseudomonas kribbensis.
